26 > 10 > 3 > 2
Solanum tuberosum, MapMan bin assignment (Mercator4 v7, UniTato)

Identifier: 26.10.3.2
Parent bin: External stimuli response > symbiont > lipid biosynthesis and transfer

Genes assigned to this bin (4):
Soltu.DM.02G032230, Soltu.DM.04G001150, Soltu.DM.10G023070, Soltu.DM.10G023080
